Adenosylcobalamin biosynthesis in Snuella sedimenti

Class: Cofactor biosynthesis. Proteins placed by automatic annotation (unreviewed entries).

Sub-pathway: adenosylcobalamin from cob(II)yrinate a,c-diamide
Step 2 of 7: corrinoid adenosyltransferase (EC 2.5.1.17). Genes: JF259_09300 (A0A8J7IHR4)
  2 cob(II)alamin + reduced [electron-transfer flavoprotein] + 2 ATP = 2 adenosylcob(III)alamin + 2 triphosphate + oxidized [electron-transfer flavoprotein] + 3 H(+) [RHEA:28671]
  2 cob(II)yrinate a,c diamide + reduced [electron-transfer flavoprotein] + 2 ATP = 2 adenosylcob(III)yrinate a,c-diamide + 2 triphosphate + oxidized [electron-transfer flavoprotein] + 3 H(+) [RHEA:11528]
Step 5 of 7: adenosylcobinamide-phosphate guanylyltransferase (EC 2.7.7.62); adenosylcobinamide kinase (EC 2.7.1.156). Genes: JF259_03285 (A0A8J7LXP8)
  adenosylcob(III)inamide phosphate + GTP + H(+) = adenosylcob(III)inamide-GDP + diphosphate [RHEA:22712]
  adenosylcob(III)inamide + GTP = adenosylcob(III)inamide phosphate + GDP + H(+) [RHEA:15765]
  adenosylcob(III)inamide + ATP = adenosylcob(III)inamide phosphate + ADP + H(+) [RHEA:15769]
Step 7 of 7: adenosylcobinamide-GDP ribazoletransferase (EC 2.7.8.26). Genes: cobS (JF259_03275, A0A8J7LM58)
  alpha-ribazole 5'-phosphate + adenosylcob(III)inamide-GDP = adenosylcob(III)alamin 5'-phosphate + GMP + H(+) [RHEA:23560]
  alpha-ribazole + adenosylcob(III)inamide-GDP = adenosylcob(III)alamin + GMP + H(+) [RHEA:16049]
